1,4-dihydroxy-2-naphthoate biosynthesis in Rhodobacter capsulatus SB 1003

Class: Quinol/quinone metabolism. Proteins placed by automatic annotation (unreviewed entries).

Other members. Genes: menC (RCAP_rcc00628, D5ANN9)
